Nutrient uptake > nitrogen assimilation > nitrate uptake system > nitrate transporter (NRT2)
Physcomitrium patens, MapMan bin assignment (MapMan store resource 542)

Identifier: 25.1.2.5
Parent bin: Nutrient uptake > nitrogen assimilation > nitrate uptake system

Genes assigned to this bin (9):
pp3c16_10420v3.1, pp3c19_10820v3.1, pp3c22_21970v3.1, pp3c22_5710v3.1, pp3c22_21990v3.1, pp3c19_21550v3.1, pp3c22_9060v3.1, pp3c7_13340v3.1, pp3c19_10950v3.1
